L-arginine biosynthesis in Roseovarius lutimaris

Class: Amino-acid biosynthesis. Proteins placed by automatic annotation (unreviewed entries).

Sub-pathway: N(2)-acetyl-L-ornithine from L-glutamate
Step 1 of 4: amino-acid N-acetyltransferase (EC 2.3.1.1); glutamate N-acetyltransferase (EC 2.3.1.35). Genes: argJ (SAMN04487859_102148, A0A1I4YYM9)
  L-glutamate + acetyl-CoA = N-acetyl-L-glutamate + CoA + H(+) [RHEA:24292]
  N(2)-acetyl-L-ornithine + L-glutamate = N-acetyl-L-glutamate + L-ornithine [RHEA:15349]
Step 2 of 4: acetylglutamate kinase (EC 2.7.2.8). Genes: argB (SAMN04487859_12517, A0A1I5G5D9)
  N-acetyl-L-glutamate + ATP = N-acetyl-L-glutamyl 5-phosphate + ADP [RHEA:14629]
Step 3 of 4: N-acetyl-gamma-glutamyl-phosphate reductase (EC 1.2.1.38). Genes: argC (SAMN04487859_10881, A0A1I5BLQ5)
  N-acetyl-L-glutamate 5-semialdehyde + phosphate + NADP(+) = N-acetyl-L-glutamyl 5-phosphate + NADPH + H(+) [RHEA:21588]
Step 4 of 4: acetylornithine transaminase (EC 2.6.1.11). Genes: argD (SAMN04487859_101115, A0A1I4YCS7)
  N(2)-acetyl-L-ornithine + 2-oxoglutarate = N-acetyl-L-glutamate 5-semialdehyde + L-glutamate [RHEA:18049]

Sub-pathway: carbamoyl phosphate from bicarbonate
Step 1 of 1: carbamoyl-phosphate synthase (glutamine-hydrolyzing) (EC 6.3.5.5). Genes: carA (SAMN04487859_10535, A0A1I5A3M2)
  hydrogencarbonate + L-glutamine + 2 ATP + H2O = carbamoyl phosphate + L-glutamate + 2 ADP + phosphate + 2 H(+) [RHEA:18633]
  L-glutamine + H2O = L-glutamate + NH4(+) [RHEA:15889]
Step 1 of 1: carbamoyl-phosphate synthase (glutamine-hydrolyzing) (EC 6.3.5.5); carbamoyl-phosphate synthase (ammonia) (EC 6.3.4.16). Genes: carB (SAMN04487859_11693, A0A1I5ELJ9)
  hydrogencarbonate + L-glutamine + 2 ATP + H2O = carbamoyl phosphate + L-glutamate + 2 ADP + phosphate + 2 H(+) [RHEA:18633]
  hydrogencarbonate + NH4(+) + 2 ATP = carbamoyl phosphate + 2 ADP + phosphate + 2 H(+) [RHEA:18029]

Sub-pathway: L-arginine from L-ornithine and carbamoyl phosphate
Step 2 of 3: argininosuccinate synthase (EC 6.3.4.5). Genes: argG (SAMN04487859_10268, A0A1I4YTW5)
  L-citrulline + L-aspartate + ATP = 2-(N(omega)-L-arginino)succinate + AMP + diphosphate + H(+) [RHEA:10932]
Step 3 of 3: argininosuccinate lyase (EC 4.3.2.1). Genes: argH (SAMN04487859_12524, A0A1I5G5R9)
  2-(N(omega)-L-arginino)succinate = fumarate + L-arginine [RHEA:24020]
